Pathway: Xylene degradation - Corynebacterium suedekumii
KEGG pathway csue00622
Organism: Corynebacterium suedekumii (Prokaryotes > Bacteria > Actinomycetota > Corynebacterium)
Genes are placed on KEGG's reference pathway by orthology. The organism may not use every step.
Only part of this genome's gene assignments is listed here.
Class: Metabolism > Xenobiotics biodegradation and metabolism

Reactions:
* 4-Methylbenzyl alcohol => p-Tolualdehyde. 4-Methylbenzyl alcohol + NAD+ <=> p-Tolualdehyde + NADH + H+ (R05282, EC 1.1.1.90). Catalysed by aryl-alcohol dehydrogenase: QP029_00340.
* 2-Methylbenzyl alcohol => 2-Methylbenzaldehyde. 2-Methylbenzyl alcohol + NAD+ <=> 2-Methylbenzaldehyde + NADH + H+ (R05348, EC 1.1.1.90). Catalysed by aryl-alcohol dehydrogenase: QP029_00340.
* 3-Methylbenzyl alcohol => 3-Methylbenzaldehyde. 3-Methylbenzyl alcohol + NAD+ <=> 3-Methylbenzaldehyde + NADH + H+ (R05347, EC 1.1.1.90). Catalysed by aryl-alcohol dehydrogenase: QP029_00340.
* 4-Hydroxy-2-oxopentanoate => Pyruvate + Acetaldehyde. Acetaldehyde + Pyruvate <=> 4-Hydroxy-2-oxopentanoate (R00750, EC 4.1.3.39). Catalysed by 4-hydroxy 2-oxovalerate aldolase: dmpG (QP029_08280).
* Toluate => cis-1,2-Dihydroxy-4-methylcyclohexa-3,5-diene-1-carboxylate. Toluate + Oxygen + NADH + H+ <=> cis-1,2-Dihydroxy-4-methylcyclohexa-3,5-diene-1-carboxylate + NAD+ (R05290, EC 1.14.12.-). Catalysed by benzoate/toluate 1,2-dioxygenase subunit alpha: benA (QP029_00460); benzoate/toluate 1,2-dioxygenase subunit beta: benB (QP029_00465); benzoate/toluate 1,2-dioxygenase reductase component: benC (QP029_00470).
* o-Toluate => 1,2-Dihydroxy-6-methylcyclohexa-3,5-dienecarboxylate. o-Toluate + Oxygen + NADH + H+ <=> 1,2-Dihydroxy-6-methylcyclohexa-3,5-dienecarboxylate + NAD+ (R05428, EC 1.14.12.-). Catalysed by benzoate/toluate 1,2-dioxygenase subunit alpha: benA; benzoate/toluate 1,2-dioxygenase subunit beta: benB; benzoate/toluate 1,2-dioxygenase reductase component: benC.
* m-Methylbenzoate => 1,6-Dihydroxy-5-methylcyclohexa-2,4-dienecarboxylate. m-Methylbenzoate + NADH + Oxygen + H+ <=> 1,6-Dihydroxy-5-methylcyclohexa-2,4-dienecarboxylate + NAD+ (R05665, EC 1.14.12.-). Catalysed by benzoate/toluate 1,2-dioxygenase subunit alpha: benA; benzoate/toluate 1,2-dioxygenase subunit beta: benB; benzoate/toluate 1,2-dioxygenase reductase component: benC.
* Toluate => cis-1,2-Dihydroxy-4-methylcyclohexa-3,5-diene-1-carboxylate. Toluate + Oxygen + NADPH + H+ <=> cis-1,2-Dihydroxy-4-methylcyclohexa-3,5-diene-1-carboxylate + NADP+ (R05291, EC 1.14.12.-). Catalysed by benzoate/toluate 1,2-dioxygenase subunit alpha: benA; benzoate/toluate 1,2-dioxygenase subunit beta: benB; benzoate/toluate 1,2-dioxygenase reductase component: benC.

Modules complete in this genome:
* Benzoate degradation, benzoate => catechol / methylbenzoate => methylcatechol (M00551)
